Organism: Mus musculus
Source: Rat Genome Database disease ontology annotations
Evidence codes: ISO sequence orthology

Genes annotated directly (2):
- Lmbr1 (limb region 1): ISO from OMIM; ISO from ClinVar PMID:25741868
- Shh (sonic hedgehog signaling molecule): ISO PMID:18417549

Disease: Patterson Stevenson Syndrome
Identifier: DOID:9003769
Synonyms: Patterson Stevenson Fontaine syndrome; polydactyly of triphalangeal thumb; Split-foot deformity with ectrodactyly and mandibulofacial dysostosis; Split-Foot Deformity With Mandibulofacial Dysostosis; TPT and PSD syndrome; TPTPS
Parent terms: is a preaxial polydactyly II; is a syndrome; is a Mandibulofacial Dysostosis
